MapMan bin: Protein modification > targeting peptide maturation > endomembrane system > gamma secretase complex > component NCT
Species: Allium sativum
Database: MapMan bin assignment (PLAZA 5.0)
Identifier: 18.11.1.5.2
Parent bin: Protein modification > targeting peptide maturation > endomembrane system > gamma secretase complex

Genes assigned to this bin (1):
- Asa1G02956
